Ectoine biosynthesis in Hartmannibacter diazotrophicus

Class: Amine and polyamine biosynthesis. Proteins placed by automatic annotation (unreviewed entries).

Sub-pathway: L-ectoine from L-aspartate 4-semialdehyde
Step 1 of 3: diaminobutyrate--2-oxoglutarate transaminase (EC 2.6.1.76). Genes: ectB (HDIA_3236, A0A2C9D8Z9)
  L-2,4-diaminobutanoate + 2-oxoglutarate = L-aspartate 4-semialdehyde + L-glutamate [RHEA:11160]
